Pathway: mexiletine pharmacodynamics pathway
Species: Canis lupus familiaris
Database: Rat Genome Database Pathway Ontology annotations
Description: The pathway of mexiletine-target interaction and of the biochemical or physiological responses to drug. The drug is a non-selective voltage-gated sodium channel blocker  antiarrhythmic agent. Genetic variations can cause differences in the response of the organism to the drug.
Identifier: PW:0002339
Parent terms: is a mexiletine drug pathway
Evidence codes: ISO sequence orthology

Genes annotated directly: ISO from SMPDB (59):
- KCNQ1 (potassium voltage-gated channel subfamily Q member 1)
- PLCB1 (phospholipase C beta 1)
- ALG10 (ALG10 alpha-1,2-glucosyltransferase)
- ATP2A2 (ATPase sarcoplasmic/endoplasmic reticulum Ca2+ transporting 2)
- KCNJ11 (potassium inwardly rectifying channel subfamily J member 11)
- KCNA5 (potassium voltage-gated channel subfamily A member 5)
- KCNJ8 (potassium inwardly rectifying channel subfamily J member 8)
- KCNJ3 (potassium inwardly rectifying channel subfamily J member 3)
- RYR2 (ryanodine receptor 2)
- TNNC1 (troponin C1, slow skeletal and cardiac type)
- ATP1B1 (ATPase Na+/K+ transporting subunit beta 1)
- TPM1 (tropomyosin 1)
- CHRM2 (cholinergic receptor muscarinic 2)
- DLG1 (discs large MAGUK scaffold protein 1)
- KCND3 (potassium voltage-gated channel subfamily D member 3)
- CALM1 (calmodulin 1)
- KCNJ5 (potassium inwardly rectifying channel subfamily J member 5)
- ATP1B4 (ATPase Na+/K+ transporting family member beta 4)
- KCNH2 (potassium voltage-gated channel subfamily H member 2)
- KCNJ2 (potassium inwardly rectifying channel subfamily J member 2)
- ATP1A4 (ATPase Na+/K+ transporting subunit alpha 4)
- ATP1A1 (ATPase Na+/K+ transporting subunit alpha 1)
- KCNK1 (potassium two pore domain channel subfamily K member 1)
- AGTR1 (angiotensin II receptor type 1)
- CACNA2D2 (calcium voltage-gated channel auxiliary subunit alpha2delta 2)
- SNTA1 (syntrophin alpha 1)
- ADRB1 (adrenoceptor beta 1)
- ABCC9 (ATP binding cassette subfamily C member 9)
- ABCC8 (ATP binding cassette subfamily C member 8)
- CACNA1H (calcium voltage-gated channel subunit alpha1 H)
- KCNJ4 (potassium inwardly rectifying channel subfamily J member 4)
- KCNIP2 (potassium voltage-gated channel interacting protein 2)
- TNNT1 (troponin T1, slow skeletal type)
- HCN4 (hyperpolarization activated cyclic nucleotide gated potassium channel 4)
- TNNI3 (troponin I3, cardiac type)
- TNNI1 (troponin I1, slow skeletal type)
- ATP1B2 (ATPase Na+/K+ transporting subunit beta 2)
- SNTB2 (syntrophin beta 2)
- CACNA1C (calcium voltage-gated channel subunit alpha1 C)
- PRKACA (protein kinase cAMP-activated catalytic subunit alpha)
- PLN (phospholamban)
- CACNA1G (calcium voltage-gated channel subunit alpha1 G)
- MYLK (myosin light chain kinase)
- ITPR1 (inositol 1,4,5-trisphosphate receptor type 1)
- TNNI2 (troponin I2, fast skeletal type)
- CACNB1 (calcium voltage-gated channel auxiliary subunit beta 1)
- SLC8A1 (solute carrier family 8 member A1)
- ATP1B3 (ATPase Na+/K+ transporting subunit beta 3)
- PRKAR1A (protein kinase cAMP-dependent type I regulatory subunit alpha)
- KCNE2 (potassium voltage-gated channel subfamily E regulatory subunit 2)
- KCNE1 (potassium voltage-gated channel subfamily E regulatory subunit 1)
- TNNC2 (troponin C2, fast skeletal type)
- SNTB1 (syntrophin beta 1)
- SCN5A (sodium voltage-gated channel alpha subunit 5)
- ATP1A3 (ATPase Na+/K+ transporting subunit alpha 3)
- TNNT2 (troponin T2, cardiac type)
- TPM2 (tropomyosin 2)
- TNNT3 (troponin T3, fast skeletal type)
- FXYD2 (FXYD domain containing ion transport regulator 2)
